Coenzyme A biosynthesis in Acetanaerobacterium elongatum

Class: Cofactor biosynthesis. Proteins placed by automatic annotation (unreviewed entries).

Sub-pathway: CoA from (R)-pantothenate
Step 1 of 5: pantothenate kinase (EC 2.7.1.33). Genes: coaX (SAMN05192585_1534, A0A1H0GNS5)
  (R)-pantothenate + ATP = (R)-4'-phosphopantothenate + ADP + H(+) [RHEA:16373]
Step 4 of 5: pantetheine-phosphate adenylyltransferase (EC 2.7.7.3). Genes: coaD (SAMN05192585_10423, A0A1G9VIY8)
  (R)-4'-phosphopantetheine + ATP + H(+) = 3'-dephospho-CoA + diphosphate [RHEA:19801]
Step 5 of 5: dephospho-CoA kinase (EC 2.7.1.24). Genes: coaE (SAMN05192585_11759, A0A1H0AWA8)
  3'-dephospho-CoA + ATP = ADP + CoA + H(+) [RHEA:18245]
